Organism: Trichinella zimbabwensis. Proteins placed by automatic annotation (unreviewed entries).

Sub-pathway: L-glutamate from L-proline
Step 2 of 2: L-glutamate gamma-semialdehyde dehydrogenase (EC 1.2.1.88). Genes: aldh4a1 (T11_10601, A0A0V1HQE9)
  L-glutamate 5-semialdehyde + NAD(+) + H2O = L-glutamate + NADH + 2 H(+) [RHEA:30235]

Pathway: L-proline degradation into L-glutamate (amino-acid degradation) in Trichinella zimbabwensis.
